Pathway: Carbon fixation pathways in prokaryotes - Chlorobaculum limnaeum
KEGG pathway clz00720
Organism: Chlorobaculum limnaeum (Prokaryotes > Bacteria > Chlorobiota > Chlorobaculum)
The steps and any description are KEGG's general ones. This genome's genes are matched to them by orthology.
Class: Metabolism > Energy metabolism

[Reductive citrate cycle (Arnon-Buchanan cycle) (module M00173, complete in this genome)]
1. Acetyl-CoA => Pyruvate. 2 Reduced ferredoxin + Acetyl-CoA + CO2 + 2 H+ <=> 2 Oxidized ferredoxin + Pyruvate + CoA (R01196, EC 1.2.7.1, 1.2.7.11). Catalysed by 2-oxoglutarate/2-oxoacid ferredoxin oxidoreductase subunit alpha: BIU88_00620, BIU88_05585; 2-oxoglutarate/2-oxoacid ferredoxin oxidoreductase subunit beta: BIU88_00615, BIU88_05590; pyruvate-ferredoxin/flavodoxin oxidoreductase: BIU88_02550. Alternatively: Pyruvate + CoA + Oxidized flavodoxin <=> Acetyl-CoA + CO2 + Reduced flavodoxin (R10866, EC 1.2.8.1). Catalysed by pyruvate-ferredoxin/flavodoxin oxidoreductase: BIU88_02550.
2. Pyruvate => Phosphoenolpyruvate. ATP + Pyruvate + Orthophosphate <=> AMP + Phosphoenolpyruvate + Diphosphate (R00206, EC 2.7.9.1). Catalysed by pyruvate, orthophosphate dikinase: BIU88_02275.
3. Phosphoenolpyruvate => Oxaloacetate. Orthophosphate + Oxaloacetate <=> H2O + Phosphoenolpyruvate + CO2 (R00345, EC 4.1.1.31). Catalysed by phosphoenolpyruvate carboxylase: BIU88_02490.
- Alternative to steps 2-3: Pyruvate => Oxaloacetate. ATP + Pyruvate + HCO3- <=> ADP + Orthophosphate + Oxaloacetate (R00344, EC 6.4.1.1). Catalysed by pyruvate carboxylase subunit B: BIU88_06930.
4. Oxaloacetate => (S)-Malate. (S)-Malate + NAD+ <=> Oxaloacetate + NADH + H+ (R00342, EC 1.1.1.37). Catalysed by malate dehydrogenase: BIU88_03150.
5. (S)-Malate <=> Fumarate. (S)-Malate <=> Fumarate + H2O (R01082, EC 4.2.1.2). Catalysed by fumarate hydratase, class I: BIU88_06935.
6. Fumarate <=> Succinate. Quinone + Succinate <=> Hydroquinone + Fumarate (R02164, EC 1.3.5.1). Catalysed by succinate dehydrogenase flavoprotein subunit: BIU88_10940, sdhA (BIU88_12390); succinate dehydrogenase iron-sulfur subunit: BIU88_10935, BIU88_12395; succinate dehydrogenase cytochrome b subunit: BIU88_10930, BIU88_12385.
7. Succinate => Succinyl-CoA. ATP + Succinate + CoA <=> ADP + Orthophosphate + Succinyl-CoA (R00405, EC 6.2.1.5). Catalysed by succinyl-CoA synthetase alpha subunit: BIU88_01215; succinyl-CoA synthetase beta subunit: BIU88_09780.
8. Succinyl-CoA => 2-Oxoglutarate. 2 Reduced ferredoxin + Succinyl-CoA + CO2 + 2 H+ <=> 2 Oxidized ferredoxin + 2-Oxoglutarate + CoA (R01197, EC 1.2.7.11, 1.2.7.3). Catalysed by 2-oxoglutarate/2-oxoacid ferredoxin oxidoreductase subunit alpha: BIU88_00620, BIU88_05585; 2-oxoglutarate/2-oxoacid ferredoxin oxidoreductase subunit beta: BIU88_00615, BIU88_05590.
9. 2-Oxoglutarate => Isocitrate. Isocitrate + NADP+ <=> 2-Oxoglutarate + CO2 + NADPH + H+ (R00267, EC 1.1.1.42). Catalysed by isocitrate dehydrogenase: BIU88_01705.
10. Isocitrate => cis-Aconitate. Isocitrate <=> cis-Aconitate + H2O (R01900, EC 4.2.1.3). Catalysed by aconitate hydratase 2 / 2-methylisocitrate dehydratase: BIU88_08500.
11. cis-Aconitate => Citrate. Citrate <=> cis-Aconitate + H2O (R01325, EC 4.2.1.3). Catalysed by aconitate hydratase 2 / 2-methylisocitrate dehydratase: BIU88_08500.
12. Citrate => (3S)-Citryl-CoA. Reaction R01322. No gene is listed for this step.
13. (3S)-Citryl-CoA => Oxaloacetate + Acetyl-CoA. Reaction R00354. No gene is listed for this step.
- Alternative to steps 12-13: Citrate => Acetyl-CoA. ATP + Citrate + CoA <=> ADP + Orthophosphate + Acetyl-CoA + Oxaloacetate (R00352, EC 2.3.3.8). Catalysed by ATP-citrate lyase alpha-subunit: BIU88_05570; ATP-citrate lyase beta-subunit: BIU88_05565.

[Further reactions]
- Acetyl-CoA => Malonyl-CoA. ATP + Acetyl-CoA + HCO3- <=> ADP + Orthophosphate + Malonyl-CoA (R00742, EC 6.4.1.2). Catalysed by acetyl-CoA carboxylase, biotin carboxylase subunit: BIU88_00590; acetyl-CoA carboxylase carboxyl transferase subunit alpha: BIU88_00610; acetyl-CoA carboxylase carboxyl transferase subunit beta: BIU88_02915; acetyl-CoA carboxylase biotin carboxyl carrier protein: BIU88_00595.
- (S)-Methylmalonyl-CoA => (R)-Methylmalonyl-CoA. (R)-Methylmalonyl-CoA <=> (S)-Methylmalonyl-CoA (R02765, EC 5.1.99.1). Catalysed by methylmalonyl-CoA/ethylmalonyl-CoA epimerase: BIU88_07125.
- (R)-Methylmalonyl-CoA <=> Succinyl-CoA (R00833, EC 5.4.99.2). Catalysed by methylmalonyl-CoA mutase: BIU88_07135, BIU88_07140.
- 10-Formyltetrahydrofolate => 5,10-Methenyltetrahydrofolate. 5,10-Methenyltetrahydrofolate + H2O <=> 10-Formyltetrahydrofolate + H+ (R01655, EC 3.5.4.9). Catalysed by methylenetetrahydrofolate dehydrogenase (NADP+) / methenyltetrahydrofolate cyclohydrolase: BIU88_07535.
- 5,10-Methenyltetrahydrofolate => 5,10-Methylenetetrahydrofolate. 5,10-Methylenetetrahydrofolate + NADP+ <=> 5,10-Methenyltetrahydrofolate + NADPH (R01220, EC 1.5.1.5). Catalysed by methylenetetrahydrofolate dehydrogenase (NADP+) / methenyltetrahydrofolate cyclohydrolase: BIU88_07535.
- 5,10-Methylenetetrahydrofolate => 5-Methyltetrahydrofolate. 5-Methyltetrahydrofolate + NAD+ <=> 5,10-Methylenetetrahydrofolate + NADH + H+ (R07168, EC 1.5.1.54). Catalysed by methylenetetrahydrofolate reductase (NADH): BIU88_03950.
- Acetyl phosphate <=> Acetate. ATP + Acetate <=> ADP + Acetyl phosphate (R00315, EC 2.7.2.1). Catalysed by acetate kinase: BIU88_03035.
- Acetate => Acetyl-CoA. ATP + Acetate + CoA <=> AMP + Diphosphate + Acetyl-CoA (R00235, EC 6.2.1.1). Catalysed by acetyl-CoA synthetase: BIU88_02420.

[Modules complete in this genome]
- Reductive citrate cycle (Arnon-Buchanan cycle) (M00173)
